A KEGG organism pathway
Organism: Harpegnathos saltator (Jerdon's jumping ant) (Eukaryotes > Animals > Insects > Hymenoptera)
Genes are placed on KEGG's reference pathway by orthology. The organism may not use every step.

## Interactions and regulation (reference wiring, genes placed by orthology)
105185555 [ATR] phosphorylates FANCI.
105185555 [ATR] phosphorylates 105181096 [BRCA1].
The complex of Usp1 + 105192412 [WDR48] inhibits Fancl.
Fancl ubiquitinates FANCI.
The complex of Blm + 105185483 [RMI1] + Top3beta/Top3alpha binds RpA-70/105180666 [RFA2]/105183448 [RPA3].
105185677 [BRIP1] binds 105184371 [BRCA2].
105185677 [BRIP1] activates the complex of Mlh1 + Pms2.
105184371 [BRCA2] activates 105191993 [RAD51].
105189545 [FAN1] activates the complex of Mlh1 + Pms2.

## Genes
105185555: serine/threonine-protein kinase ATR [K06640; EC 2.7.11.1]
Fancl (105187309): E3 ubiquitin-protein ligase FANCL isoform X1 [K10606; EC 2.3.2.27]
105192412: WD repeat-containing protein 48 [K15361]
Usp1 (105185496): ubiquitin carboxyl-terminal hydrolase 1 [K11832; EC 3.4.19.12]
FANCI (105185624): Fanconi anemia group I protein [K10895]
105184371: breast cancer type 2 susceptibility protein homolog [K08775]
105191993: DNA repair protein RAD51 homolog 1 [K04482]
105181096: breast cancer type 1 susceptibility protein homolog isoform X1 [K10605; EC 2.3.2.27]
105185677: Fanconi anemia group J protein homolog [K15362; EC 5.6.2.3]
105189545: fanconi-associated nuclease 1 [K15363; EC 3.1.21.-, 3.1.4.1]
Mlh1 (105191658): DNA mismatch repair protein Mlh1 isoform X1 [K08734]
Pms2 (105191007): mismatch repair endonuclease PMS2 [K10858]
Rev1 (105190625): DNA repair protein REV1 [K03515; EC 2.7.7.-]
DNApol-zeta (105185349): DNA polymerase zeta catalytic subunit isoform X1 [K02350; EC 2.7.7.7]
DNApol-eta (105186636): DNA polymerase eta [K03509; EC 2.7.7.7]
PolI (105184966): DNA polymerase iota [K03510; EC 2.7.7.7]
105185483: recQ-mediated genome instability protein 1 isoform X1 [K10990]
Top3beta (105185253): DNA topoisomerase 3-beta-1 isoform X1 [K03165; EC 5.6.2.1]
Top3alpha (105185950): DNA topoisomerase 3-alpha isoform X1 [K03165; EC 5.6.2.1]
Blm (105189816): Bloom syndrome protein homolog [K10901; EC 5.6.2.4]
RpA-70 (105191113): replication protein A 70 kDa DNA-binding subunit [K07466]
105180666: replication protein A 32 kDa subunit-A [K10739]
105183448: uncharacterized protein LOC105183448 [K10740]
mus81 (105182538): crossover junction endonuclease MUS81 isoform X1 [K08991; EC 3.1.22.-]
mms4 (105184827): crossover junction endonuclease EME1 [K10882; EC 3.1.22.-]
105188485: DNA repair endonuclease XPF isoform X1 [K10848; EC 3.1.-.-]
Ercc1 (105182820): DNA excision repair protein ERCC-1 [K10849]
slx1 (105184083): structure-specific endonuclease subunit slx1 [K15078; EC 3.6.1.-]
105185393: uncharacterized protein LOC105185393 [K10484]

This pathway is Fanconi anemia pathway - Harpegnathos saltator (Jerdon's jumping ant).
KEGG pathway hst03460
Class: Genetic Information Processing > Replication and repair
